Mureine biosynthesis in Segniliparus rotundus DSM 44985

Genome GCF_000092825.1 (Actinomycetota); 11 of 11 orthologous groups present.

- MurA, UDP-N-acetylglucosamine enolpyruvyl transferase (COG0766; EC 2.5.1.7): SROT_RS03535 (WP_013137640.1, 423 aa)
- MurB, UDP-N-acetylmuramate dehydrogenase (COG0812; 1.3.1.98): SROT_RS07460 (WP_013138406.1, 366 aa)
- MurC, UDP-N-acetylmuramate-alanine ligase (COG0773; EC 6.3.2.8): SROT_RS12910 (WP_013139465.1, 475 aa)
- MurD, UDP-N-acetylmuramoylalanine-D-glutamate ligase (COG0771; EC 6.3.2.9): SROT_RS12925 (WP_013139468.1, 446 aa)
- MurE, UDP-N-acetylmuramyl tripeptide synthase (COG0769; EC 6.3.2.13): SROT_RS12940 (WP_041407334.1, 508 aa), SROT_RS13220 (WP_013139524.1, 427 aa)
- MurF, UDP-N-acetylmuramyl pentapeptide synthase (COG0770; EC 6.3.2.10): SROT_RS12935 (WP_013139470.1, 491 aa)
- Rfe, UDP-N-acetylmuramyl pentapeptide phosphotransferase/UDP-N-acetylglucosamine-1-phosphate transferase (COG0472; EC 2.7.8.13): SROT_RS03480 (WP_013137628.1, 377 aa), SROT_RS12930 (WP_013139469.1, 359 aa)
- MurG, UDP-N-acetylglucosamine:LPS N-acetylglucosamine transferase (COG0707; EC 2.4.1.227): SROT_RS12915 (WP_013139466.1, 375 aa)
- MurI, Glutamate racemase (COG0796; EC 5.1.1.3): SROT_RS07665 (WP_013138447.1, 274 aa)
- DdlA, D-alanine-D-alanine ligase (COG1181; EC 6.3.2.4): SROT_RS04980 (WP_013137919.1, 357 aa)
- Alr, Alanine racemase (COG0787; EC 5.1.1.1): SROT_RS01780 (WP_013137296.1, 397 aa)
